# Chromatin organisation > epigenetic state regulation > DNA methylation regulation > cytosine methylation reader activities > MBD-ACD methylation reader complex > regulatory component *(ACD21-4)

Organism: Solanum tuberosum
Source: MapMan bin assignment (Mercator4 v7, UniTato)

Genes assigned to this bin (2):
- Soltu.DM.01G038360
- Soltu.DM.01G038380

Identifier: 11.5.4.1.2.3
Parent bin: Chromatin organisation > epigenetic state regulation > DNA methylation regulation > cytosine methylation reader activities > MBD-ACD methylation reader complex
